Lachancea_thermotolerans (Yeast-Species-GEMs, models): C5-Branched dibasic acid metabolism
Organism: Lachancea thermotolerans
3 reactions and 3 genes.

reaction | equation | compartment | EC | gene rule | PMID
2-aceto-2-hydroxybutanoate synthase | 2-oxobutanoate + H+ + pyruvate => (S)-2-acetyl-2-hydroxybutanoate + CO2 | mitochondrion | 2.2.1.6 | (ILV6 [C5E3D1_LACTC] and ILV2 [C5DGD9_LACTC]) or ILV2 [C5DGD9_LACTC] | -
3-isopropylmalate dehydrogenase | (2R,3S)-3-isopropylmalate + NAD => (2S)-2-isopropyl-3-oxosuccinate + H+ + NADH | cytoplasm | 1.1.1.85 | LEU2 [C5E3C4_LACTC] | -
acetolactate synthase | H+ + 2 pyruvate => 2-acetyllactic acid + CO2 | mitochondrion | 2.2.1.6 | (ILV6 [C5E3D1_LACTC] and ILV2 [C5DGD9_LACTC]) or ILV2 [C5DGD9_LACTC] | -